Organism: Draconibacterium halophilum. Proteins placed by automatic annotation (unreviewed entries).

Sub-pathway: CDP-diacylglycerol from sn-glycerol 3-phosphate
Step 3 of 3: phosphatidate cytidylyltransferase (EC 2.7.7.41). Genes: G0Q07_19365 (A0A6C0RIQ1)
  a 1,2-diacyl-sn-glycero-3-phosphate + CTP + H(+) = a CDP-1,2-diacyl-sn-glycerol + diphosphate [RHEA:16229]

Pathway: CDP-diacylglycerol biosynthesis (phospholipid metabolism) in Draconibacterium halophilum.
